Solute transport > carrier-mediated transport > BART superfamily > BASS family > 2-keto acid transporter (BAT)
Triticum turgidum, MapMan bin assignment (PLAZA 5.0)

Identifier: 24.2.5.1.1
Parent bin: Solute transport > carrier-mediated transport > BART superfamily > BASS family

Genes assigned to this bin (7):
TRITD1Bv1G208360, TRITD6Bv1G034710, TRITD3Av1G154520, TRITD3Bv1G136270, TRITD5Av1G177970, TRITD1Av1G215220, TRITD5Bv1G166940
